Organism: Brachypodium distachyon
Source: BrachyCyc Gramene table (computationally predicted pathway/genome database)

Steps:
1. a palmitoleoyl-[acp] + a malonyl-[acp] + H+ => an (11Z)-3-oxooctadec-11-enoyl-[acp] + CO2 + a soluble [acyl-carrier protein] (EC 2.3.1.179)
   no enzyme is linked to this step in the database
2. an (11Z)-3-oxooctadec-11-enoyl-[acp] + NADPH + H+ => a (3R,11Z)-3-hydroxyoctadec-11-enoyl-[acp] + NADP+ (EC 1.1.1.100)
   no enzyme is linked to this step in the database
3. a (3R,11Z)-3-hydroxyoctadec-11-enoyl-[acp] => a (2E,11Z)-octadeca-2,11-dienoyl-[acp] + H2O (EC 4.2.1.59)
   no enzyme is linked to this step in the database
4. a (2E,11Z)-octadeca-2,11-dienoyl-[acp] + NADH + H+ => a cis-vaccenoyl-[acp] + NAD+ (EC 1.3.1.9)
   no enzyme is linked to this step in the database
5. a cis-vaccenoyl-[acp] + H2O => cis-vaccenate + a soluble [acyl-carrier protein] + H+ (EC 3.1.2.14; location: periplasm (sensu Gram-negative Bacteria), cytosol)
   enzyme: ORF, encoded by BRADI1G51170, BRADI4G34500, BRADI1G36950

Genes (3): BRADI1G51170, BRADI4G34500, BRADI1G36950

The pathway described above is: cis-vaccenate biosynthesis

Identifier: PWY-5973
Synonyms: cis vaccenic acid acid biosynthesis
Pathway class: Unsaturated Fatty Acid Biosynthesis
Linked pathways: a palmitoleoyl-[acp] -> palmitoleate biosynthesis I (from (5Z)-dodec-5-enoate); a cis-vaccenoyl-[acp] -> CDP-diacylglycerol biosynthesis II
Evidence in the reference record: experimental

Summary (from the reference record of this pathway):
The only unsaturated fatty acids found in Escherichia coli, palmitoleate and cis-vaccenate, comprise about one-half the fatty acid content of the organism. The proportion of unsaturated fatty acids is known to increase in Escherichia coli with lower growth temperature, a phenomenon found in most organisms that provides a mechanism for adjusting the lipid phase transition of the membrane phospholipids to differing temperatures. β-ketoacyl-ACP synthase II is the only enzyme that can catalyze the conversion of palmitoleate to cis-vaccenate, and is believed to play a major role in the thermal regulation of fatty acid composition of the membrane phospholipids of Escherichia coli [PMID 6988423]. β-ketoacyl-ACP synthase II is one of three β-ketoacyl-ACP synthases (KAS) in Escherichia coli: β-ketoacyl-ACP synthase I, β-ketoacyl-ACP synthase II and β-ketoacyl-ACP synthase III, encoded by fabB, fabF and fabH, respectively. It has been shown that β-ketoacyl-ACP synthase II is more active at low temperatures (relative to the overall rate of fatty acid synthesis) than at high temperatures [PMID 7002930]. This relative increase results in the production of cis-vaccenate rather than palmitoleate. Furthermore, because the former (but not the later) can be incorporated into both positions of sn-glycerol 3-phosphate, the synthesis of diunsaturated phospholipids occurs and the thermotrophic phase transition of the membrane phospholipids is lowered [PMID 6988423]. Some plant species such as Asclepias syriaca and Dolichandra unguis-cati (Doxantha unguis-cati L.) produce relatively high levels of palmitoleate and cis-vaccenate in their seed oils. The plastidal synthesis of cis-vaccenate from palmitoleate via KASII is thought to be similar to that of the Escherichia coli pathway (in [PMID 20943853]). KAS II enzymes (EC 2.3.1.179) have been characterized in Brassica napus [PMID 11442062] and Spinacia oleracea [PMID 6756317], and a NADH-dependent enoyl-ACP reductase (EC 1.3.1.9) has been characterized in these and several other plant species [PMID 6756317, 1912503, 7075600, 7125663].
